Upstream protein: IRAK4
Organism: Homo sapiens
Modification: phosphorylation
Evidence: text mining, prediction, high-throughput screens or automatic expansion of pathway diagrams; not curated as such by hand; the effect may be indirect
Protein name: Interleukin-1 receptor-associated kinase 4

Proteins and sites reported downstream:
1. IRAK1: Thr209 [REACH, Sparser; PMID 26143580, 31799178]
2. PKD1: Ser744 [REACH; PMID 28461572]; Ser748 [REACH; PMID 28461572]
3. TIRAP: Thr28 [REACH; PMID 34305934]